Organism: Lotus japonicus
Source: MapMan bin assignment (MapMan store resource 543)

Genes assigned to this bin (1):
- lotjagi4g1v0245500

MapMan bin: Protein modification > cysteine disulfide formation > mitochondrion > sulfhydryl oxidase (ERV1)
Identifier: 18.12.3.1
Parent bin: Protein modification > cysteine disulfide formation > mitochondrion
